Gluconeogenesis in Thermomicrobium roseum DSM 5159

Genome GCF_000021685.1 (Other_Bacteria); 2 of 6 orthologous groups present.

- PpsA, Phosphoenolpyruvate synthase/pyruvate phosphate dikinase (COG0574; EC 2.7.9.1;EC 2.7.9.2): TRD_RS01435 (WP_012641714.1, 882 aa), TRD_RS07870 (WP_015922624.1, 604 aa), TRD_RS09590 (WP_012642537.1, 564 aa), TRD_RS09615 (WP_012642554.1, 323 aa), TRD_RS12690 (WP_012642933.1, 360 aa), TRD_RS12695 (WP_012643203.1, 604 aa)
- SuhB, Archaeal fructose-1,6-bisphosphatase (COG0483; EC 3.1.3.11): TRD_RS00860 (WP_041435862.1, 262 aa)
Not found in this genome: PckA (COG1866), PckG (COG1274), Fbp (COG0158), FbpC (COG3855)
